Organism: Oropetium thomaeum
Source: MapMan bin assignment (PLAZA 5.0)

Genes assigned to this bin (1):
- Ot_Chr2_g05955

MapMan bin: External stimuli response > symbiont > symbiosis signalling pathway > infection-specific kinase (RINRK)
Identifier: 26.10.1.11
Parent bin: External stimuli response > symbiont > symbiosis signalling pathway
